Organism: Bradyrhizobium australiense. Proteins placed by automatic annotation (unreviewed entries).

Member: fructose-bisphosphate aldolase (EC 4.1.2.13). Genes: HCN58_00105 (A0A7Y4GM28), HCN58_18960 (A0A7Y4GTE0)
  beta-D-fructose 1,6-bisphosphate = D-glyceraldehyde 3-phosphate + dihydroxyacetone phosphate [RHEA:14729]

Pathway: Calvin cycle (carbohydrate biosynthesis) in Bradyrhizobium australiense.
